Nucleotide excision repair - Corynebacterium auriscanis
KEGG pathway caus03420
Organism: Corynebacterium auriscanis (Prokaryotes > Bacteria > Actinomycetota > Corynebacterium)
Genes are placed on KEGG's reference pathway by orthology. The organism may not use every step.
Only part of this genome's gene assignments is listed here.
Class: Genetic Information Processing > Replication and repair

Genes:
- ligA (CAURIC_07130): DNA ligase (NAD+) [K01972; EC 6.5.1.2]
- polA (CAURIC_04575): DNA polymerase I [K02335; EC 2.7.7.7]
- uvrD1 (CAURIC_08710): ATP-dependent DNA helicase UvrD/PcrA/SRS2 [K03657; EC 5.6.2.4]
- uvrD2 (CAURIC_08785): ATP-dependent DNA helicase UvrD/PcrA/SRS2 [K03657; EC 5.6.2.4]
- uvrD3 (CAURIC_08795): ATP-dependent DNA helicase UvrD/PcrA/SRS2 [K03657; EC 5.6.2.4]
- uvrA (CAURIC_04670): excinuclease ABC subunit A [K03701]
- uvrB (CAURIC_04625): excinuclease ABC subunit B [K03702]
- uvrC (CAURIC_05500): excinuclease ABC subunit C [K03703]
- mfd (CAURIC_07965): transcription-repair coupling factor (superfamily II helicase) [K03723; EC 5.6.2.4]
